One subsystem of Chlorella Ohadii GEM (fayazsoleymani/c_ohadii_GEM), a genome-scale metabolic model of Chlorella ohadii: 3 reactions and 10 genes.
The model file names no subsystems; reactions are grouped by the subsystem or pathway that their identifiers have in BiGG, VMH, KEGG or MetaCyc, so a group may be only a fragment of its pathway.

1. E2 NEDD8-conjugating enzyme, EC 2.3.2.34
   NEDD8-conjugating-proteins-E2-L-cys + S-NEDD8-yl-NEDD8-E1-L-cysteine -> NEDD8-Activating-Enzyme-E1-L-cys + S-NEDD8-yl-NEDD8-E2-L-cysteine  (cytoplasm)
   Genes: KAI7835975.1 or KAI7843415.1

2. E1 NEDD8-activating enzyme, EC 6.2.1.64
   NEDD8-Activating-Enzyme-E1-L-cys + NEDD8-C-Terminal-Glycine + ATP -> AMP + diphosphate + S-NEDD8-yl-NEDD8-E1-L-cysteine  (cytoplasm)
   Genes: KAI7835774.1 and KAI7841548.1

3. E3 NEDD8 transferase, EC 2.3.2.32
   Cullin-L-Lysine + S-NEDD8-yl-NEDD8-E2-L-cysteine -> Cullin-N-NEDD8-yl-L-Lysine + NEDD8-conjugating-proteins-E2-L-cys + H+  (cytoplasm)
   Genes: KAI7836701.1 or KAI7840126.1 or KAI7840750.1 or KAI7840986.1 or KAI7844207.1 or KAI7846293.1

Subsystem: protein NEDDylation